Biosynthesis of various plant secondary metabolites - Acinetobacter calcoaceticus
KEGG pathway acal00999
Organism: Acinetobacter calcoaceticus (Prokaryotes > Bacteria > other Gammaproteobacteria > Acinetobacter)
The steps and any description are KEGG's general ones. This genome's genes are matched to them by orthology.
Class: Metabolism > Biosynthesis of other secondary metabolites

[Reactions]
  L-Methionine => S-Adenosyl-L-methionine. Orthophosphate + Diphosphate + S-Adenosyl-L-methionine <=> ATP + L-Methionine + H2O (R00177, EC 2.5.1.6). Catalysed by S-adenosylmethionine synthetase: BUM88_08400.
  3-Dehydroshikimate => 3,5-Dehydroshikimate. 3-Dehydroshikimate + NADP+ <=> 3,5-Dehydroshikimate + NADPH + H+ (R12885, EC 1.1.1.25). Catalysed by shikimate dehydrogenase: BUM88_17530.
